CDP-diacylglycerol biosynthesis in Leuconostoc mesenteroides subsp. mesenteroides ATCC 8293

Class: Phospholipid metabolism. Proteins placed by automatic annotation (unreviewed entries).

Sub-pathway: CDP-diacylglycerol from sn-glycerol 3-phosphate
Step 3 of 3: phosphatidate cytidylyltransferase (EC 2.7.7.41). Genes: LEUM_0686 (Q03YC6)
  a 1,2-diacyl-sn-glycero-3-phosphate + CTP + H(+) = a CDP-1,2-diacyl-sn-glycerol + diphosphate [RHEA:16229]
